Organism: Eggerthella lenta DSM 2243. Proteins placed by automatic annotation (unreviewed entries).

Sub-pathway: L-seryl-tRNA(Sec) from L-serine and tRNA(Sec)
Step 1 of 1: serine--tRNA ligase (EC 6.1.1.11). Genes: serS (Elen_2991, C8WNY9)
  tRNA(Sec) + L-serine + ATP = L-seryl-tRNA(Sec) + AMP + diphosphate + H(+) [RHEA:42580]
  tRNA(Ser) + L-serine + ATP = L-seryl-tRNA(Ser) + AMP + diphosphate + H(+) [RHEA:12292]

Sub-pathway: selenocysteinyl-tRNA(Sec) from L-seryl-tRNA(Sec) (bacterial route)
Step 1 of 1: L-seryl-tRNA(Sec) selenium transferase (EC 2.9.1.1). Genes: selA (Elen_1692, C8WHR7)
  L-seryl-tRNA(Sec) + selenophosphate + H(+) = L-selenocysteinyl-tRNA(Sec) + phosphate [RHEA:22728]

Pathway: selenocysteinyl-tRNA(Sec) biosynthesis (aminoacyl-trna biosynthesis) in Eggerthella lenta DSM 2243.
